Gluconeogenesis in Vallitalea guaymasensis Ra1766G1

Genome GCF_018141425.1 (Clostridia); 3 of 6 orthologous groups present.

- PpsA, Phosphoenolpyruvate synthase/pyruvate phosphate dikinase (COG0574; EC 2.7.9.1;EC 2.7.9.2): HYG85_RS00780 (WP_212691886.1, 873 aa), HYG85_RS12980 (WP_212690011.1, 854 aa)
- PckA, Phosphoenolpyruvate carboxykinase, ATP-dependent (COG1866; EC 4.1.1.49): HYG85_RS10995 (WP_212693482.1, 551 aa)
- FbpC, Fructose-1,6-bisphosphatase (COG3855; EC 3.1.3.11): HYG85_RS01230 (WP_212691952.1, 656 aa)
Not found in this genome: PckG (COG1274), Fbp (COG0158), SuhB (COG0483)
